Organism: Arabidopsis lyrata
Source: PlantRegMap
Method: promoter scan with the factor's binding motif, no further support

Genes with the motif in their promoter (374):
934640, 487766, 935693, 353351, 470546, 939712, 492196, 481225, 471462, 924545, 483241, 930018, 950974, 483824, 470282, 350326, 914986, 913807, 487352, 899149, 487801, 947280, 472678, 496587, 484524,
495045, 492604, 356337, 324027, 496906, 933939, 918891, 484398, 479554, 907478, 487477, 312863, 337281, 889514, 913983, 483038, 479181, 475696, 944491, 319769, 916386, 942561, 907832, 491095, 493200,
923290, 476670, 483560, 490817, 896650, 497397, 494930, 890219, 951334, 333145, 892936, 472283, 919447, 315007, 322448, 931157, 887614, 898177, 915804, 888540, 934369, 933324, 896784, 336977, 496069,
925291, 470995, 491392, 492520, 909552, 929135, 480492, 473696, 950808, 328572, 929776, 491325, 473765, 485917, 313001, 337192, 912186, 486400, 942381, 481803, 470815, 480330, 330900, 483933, 477535,
933609, 948961, 491792, 327340, 950175, 343386, 944101, 472682, 483270, 925130, 935714, 343262, 493575, 495378, 941174, 496313, 949400, 472977, 495168, 938233, 471318, 936869, 485226, 490419, 925385,
928570, 891285, 915183, 488029, 924465, 945290, 489023, 916168, 484834, 317898, 924197, 921620, 925619, 937022, 484284, 950012, 475288, 928343, 496195, 480624, 941994, 470916, 900007, 949262, 351806,
935453, 322664, 907495, 325169, 471979, 484989, 945589, 908471, 897443, 482001, 485705, 328104, 484347, 893725, 492423, 482157, 485273, 890982, 483136, 917379, 938703, 923134, 942603, 484624, 471648,
344086, 471013, 479576, 923976, 935971, 472381, 891956, 922025, 914129, 936560, 494858, 491980, 471246, 488502, 333866, 474828, 327610, 890006, 947576, 946844, 474690, 924232, 315930, 328326, 494671,
492146, 887613, 919663, 893963, 482498, 329850, 897853, 926133, 484797, 894063, 471430, 331822, 477565, 943938, 494802, 919287, 353299, 325246, 488915, 951805, 323241, 935045, 947302, 921378, 940294,
948663, 482921, 937131, 474617, 921816, 330573, 940092, 887770, 910431, 478031, 476712, 474719, 484180, 493967, 492311, 947872, 343220, 497488, 485875, 346167, 330947, 946756, 480047, 313015, 312036,
897440, 332000, 474677, 922746, 908865, 482227, 926397, 496216, 486408, 914841, 485800, 354185, 891555, 933986, 492289, 495652, 488478, 941803, 485127, 487955, 941110, 322327, 938826, 479763, 485448,
471147, 488060, 338425, 488218, 493599, 913423, 480100, 893032, 484020, 937378, 497370, 947294, 938039, 913770, 946578, 479443, 319804, 472424, 902456, 490495, 355259, 313386, 496214, 938328, 893447,
912995, 937196, 318936, 490668, 477043, 947960, 485694, 926653, 933614, 892421, 943474, 926734, 888791, 474143, 922468, 496451, 936247, 936967, 493908, 913294, 921747, 487349, 941951, 328472, 474949,
941554, 481980, 348254, 905131, 896182, 477663, 899620, 918890, 929406, 342085, 346172, 473376, 934312, 480613, 485386, 943386, 918987, 898637, 473420, 937918, 471849, 925998, 943897, 488768, 484823,
481251, 925216, 948265, 934463, 943458, 920114, 471257, 920367, 488533, 485057, 913116, 490743, 497114, 483934, 938950, 887944, 907496, 910885, 484866, 952033, 900521, 937138, 945721, 496923

Regulon: 482841 targets
